D-galactose degradation I (Leloir pathway)

Organism: Solanum melongena
Source: EggplantCyc enzyme list, placed on PMN pathways by enzyme name (computationally predicted pathway/genome database)

Reaction steps:
1. UDP-α-D-galactose <=> UDP-α-D-glucose (EC 5.1.3.2; UDPGLUCEPIM-RXN)
   enzyme: UDP-glucose 4-epimerase, encoded by SME2.5_17573.1_G00001.1, SME2.5_05029.1_G00002.1, SME2.5_05316.1_G00003.1, SME2.5_08894.1_G00004.1, SME2.5_10932.1_G00001.1
   follows step 4
2. β-D-galactopyranose => α-D-galactopyranose (EC 5.1.3.3; ALDOSE1EPIM-RXN)
   enzyme: aldose 1-epimerase, encoded by SME2.5_03491.1_G00002.1, SME2.5_03491.1_G00003.1, SME2.5_03491.1_G00004.1, SME2.5_03491.1_G00005.1, SME2.5_01628.1_G00009.1, SME2.5_01750.1_G00004.1
3. α-D-galactopyranose + ATP => H+ + α-D-galactose 1-phosphate + ADP (EC 2.7.1.6; GALACTOKIN-RXN)
   enzyme: galactokinase, encoded by SME2.5_00321.1_G00017.1, SME2.5_05029.1_G00002.1, SME2.5_10932.1_G00001.1
4. UDP-α-D-glucose + α-D-galactose 1-phosphate => UDP-α-D-galactose + α-D-glucopyranose 1-phosphate (EC 2.7.7.12; GALACTURIDYLYLTRANS-RXN)
   enzyme: UDP-glucose:alpha-D-galactose-1-phosphate uridylyltransferase, encoded by SME2.5_07212.1_G00002.1
   follows step 1
5. α-D-glucopyranose 1-phosphate <=> D-glucopyranose 6-phosphate (EC 5.4.2.2; PHOSPHOGLUCMUT-RXN)
   enzyme: phosphoglucomutase, encoded by SME2.5_00074.1_G00014.1, SME2.5_04299.1_G00002.1, SME2.5_00638.1_G00001.1, SME2.5_00638.1_G00003.1, SME2.5_01020.1_G00012.1, SME2.5_01020.1_G00014.1

Genes (19): SME2.5_17573.1_G00001.1, SME2.5_05029.1_G00002.1, SME2.5_05316.1_G00003.1, SME2.5_08894.1_G00004.1, SME2.5_10932.1_G00001.1, SME2.5_03491.1_G00002.1, SME2.5_03491.1_G00003.1, SME2.5_03491.1_G00004.1, SME2.5_03491.1_G00005.1, SME2.5_01628.1_G00009.1, SME2.5_01750.1_G00004.1, SME2.5_00321.1_G00017.1, SME2.5_07212.1_G00002.1, SME2.5_00074.1_G00014.1, SME2.5_04299.1_G00002.1, SME2.5_00638.1_G00001.1, SME2.5_00638.1_G00003.1, SME2.5_01020.1_G00012.1, SME2.5_01020.1_G00014.1

Identifier: PWY-6317
Synonyms: Leloir pathway
Pathway class: Galactose Degradation
Linked pathways: β-D-galactopyranose -> lactose degradation III; α-D-glucopyranose 1-phosphate -> glucose and glucose-1-phosphate degradation; D-glucopyranose 6-phosphate -> glycolysis I (from glucose 6-phosphate)
Evidence in the reference record: experimental

Summary (from the reference record of this pathway):
Summary from MetaCyc: The enzymes of the Leloir pathway (here named galactose degradation I (Leloir pathway)) catalyze the conversion of D-galactose to the more metabolically versatile D-glucopyranose 6-phosphate. This pathway is required since galactose itself cannot be used for glycolysis directly. In most organisms five enzymes are required to catalyze this conversion: a galactose-1-epimerase, a galactokinase, a galactose-1-phosphate uridylyltransferase, a UDP-glucose 4-epimerase, and a β-phosphoglucomutase. Galactose-1-epimerase participates by producing the galactokinase substrate α-D-galactose from its β-anomer [PMID 8647345]. The only product of this pathway is β-D-glucose 6-phosphate. The other product, UDP-α-D-glucose, is consumed by galactose-1-phosphate uridylyltransferase, forming a cycle. The cycle requires an initial amount of UDP-α-D-glucose, which is produced by EC 2.7.7.9, UTP—glucose-1-phosphate uridylyltransferase. The only difference between this pathway and the one described in D-galactose degradation V (Leloir pathway) is at the end of the pathway. Here α-D-glucose 1-phosphate first mutarotates spontaneously to form β-D-glucose 1-phosphate, which is converted to β-D-glucose 6-phosphate by EC 5.4.2.6, β-phosphoglucomutase. In D-galactose degradation V (Leloir pathway) α-D-glucose 1-phosphate is converted directly to D-glucopyranose 6-phosphate by the action of EC 5.4.2.2, phosphoglucomutase (α-D-glucose-1,6-bisphosphate-dependent) or EC 5.4.2.5, phosphoglucomutase (glucose-cofactor).
